GMP biosynthesis in Vibrio brasiliensis LMG 20546

Class: Purine metabolism. Proteins placed by automatic annotation (unreviewed entries).

Sub-pathway: GMP from XMP (L-Gln route)
Step 1 of 1: GMP synthase (glutamine-hydrolyzing) (EC 6.3.5.2). Genes: guaA (VIBR0546_18566, E8LQ28)
  XMP + L-glutamine + ATP + H2O = GMP + L-glutamate + AMP + diphosphate + 2 H(+) [RHEA:11680]
